Organism: Mycobacterium ostraviense. Proteins placed by automatic annotation (unreviewed entries).

Sub-pathway: carbamoyl phosphate from L-arginine
Step 1 of 2: arginine deiminase (EC 3.5.3.6). Genes: arcA (A4G28_08450, A0A164AKS4)
  L-arginine + H2O = L-citrulline + NH4(+) [RHEA:19597]

Pathway: L-arginine degradation via ADI pathway (amino-acid degradation) in Mycobacterium ostraviense.
